Organism: Planococcus halotolerans. Proteins placed by automatic annotation (unreviewed entries).

Sub-pathway: XMP from xanthine
Step 1 of 1: xanthine phosphoribosyltransferase (EC 2.4.2.22). Genes: xpt (DP120_13670, A0A365KR15)
  XMP + diphosphate = xanthine + 5-phospho-alpha-D-ribose 1-diphosphate [RHEA:10800]

Pathway: XMP biosynthesis via salvage pathway (purine metabolism) in Planococcus halotolerans.
